Organism: Shigella flexneri 2a 301, genome GCF_000006925.2 (Gammaproteobacteria); 33 of 33 orthologous groups of one pathway present.

- RplA, Ribosomal protein L1 (COG0081): SF4057 (NP_709779.2, 223 aa)
- RplB, Ribosomal protein L2 (COG0090): SF3349 (NP_709105.1, 273 aa)
- RplC, Ribosomal protein L3 (COG0087): SF3352 (NP_709108.1, 209 aa)
- RplD, Ribosomal protein L4 (COG0088): SF3351 (NP_709107.1, 201 aa)
- RplE, Ribosomal protein L5 (COG0094): SF3340 (NP_709096.1, 179 aa)
- RplF, Ribosomal protein L6P/L9E (COG0097): SF3337 (NP_709093.1, 177 aa)
- RplI, Ribosomal protein L9 (COG0359): SF4356 (NP_710066.1, 149 aa)
- RplJ, Ribosomal protein L10 (COG0244): SF4058 (NP_709780.1, 165 aa)
- RplK, Ribosomal protein L11 (COG0080): SF4056 (NP_709778.1, 142 aa)
- RplL, Ribosomal protein L7/L12 (COG0222): SF4059 (NP_709781.1, 121 aa)
- RplM, Ribosomal protein L13 (COG0102): SF3271 (NP_709028.2, 142 aa)
- RplN, Ribosomal protein L14 (COG0093): SF3342 (NP_709098.1, 123 aa)
- RplO, Ribosomal protein L15 (COG0200): SF3333 (NP_709089.1, 144 aa)
- RplP, Ribosomal protein L16/L10AE (COG0197): SF3345 (NP_709101.1, 136 aa)
- RplQ, Ribosomal protein L17 (COG0203): SF3326 (NP_709082.1, 127 aa)
- RplR, Ribosomal protein L18 (COG0256): SF3336 (NP_709092.1, 117 aa)
- RplS, Ribosomal protein L19 (COG0335): SF2666 (NP_708454.1, 115 aa)
- RplT, Ribosomal protein L20 (COG0292): SF1515 (NP_707398.1, 118 aa)
- RplU, Ribosomal protein L21 (COG0261): SF3226 (NP_708985.1, 103 aa)
- RplV, Ribosomal protein L22 (COG0091): SF3347 (NP_709103.1, 110 aa)
- RplW, Ribosomal protein L23 (COG0089): SF3350 (NP_709106.1, 100 aa)
- RplX, Ribosomal protein L24 (COG0198): SF3341 (NP_709097.1, 104 aa)
- RplY, Ribosomal protein L25 (general stress protein Ctc) (COG1825): SF2272 (NP_708084.2, 94 aa)
- RpmA, Ribosomal protein L27 (COG0211): SF3225 (NP_708984.1, 85 aa)
- RpmB, Ribosomal protein L28 (COG0227): SF3676 (NP_709416.1, 78 aa)
- RpmC, Ribosomal protein L29 (COG0255): SF3344 (NP_709100.1, 63 aa)
- RpmD, Ribosomal protein L30/L7E (COG1841): SF3334 (NP_709090.1, 59 aa)
- RpmE, Ribosomal protein L31 (COG0254): SF4014 (NP_709740.1, 70 aa)
- RpmF, Ribosomal protein L32 (COG0333): SF1093 (NP_707005.1, 57 aa)
- RpmG, Ribosomal protein L33 (COG0267): SF3675 (NP_709415.1, 55 aa)
- RpmH, Ribosomal protein L34 (COG0230): SF3761 (NP_709497.1, 46 aa)
- RpmI, Ribosomal protein L35 (COG0291): SF1514 (NP_707397.2, 65 aa)
- RpmJ, Ribosomal protein L36 (COG0257): SF3331 (NP_709087.1, 38 aa)

Pathway or system: Ribosome 50S subunit.
